FMN biosynthesis in Bacteroides luti

Class: Cofactor biosynthesis. Proteins placed by automatic annotation (unreviewed entries).

Sub-pathway: FMN from riboflavin (ATP route)
Step 1 of 1: riboflavin kinase (EC 2.7.1.26); FAD synthase (EC 2.7.7.2). Genes: SAMN05444405_10574 (A0A1M4YU85)
  riboflavin + ATP = FMN + ADP + H(+) [RHEA:14357]
  FMN + ATP + H(+) = FAD + diphosphate [RHEA:17237]
